A KEGG organism pathway
Organism: Centruroides sculpturatus (bark scorpion) (Eukaryotes > Animals > other Arthropods > Chelicerates)
Genes are placed on KEGG's reference pathway by orthology. The organism may not use every step.

## Interactions and regulation (reference wiring, genes placed by orthology)
- 111612373 [VAMP2] group (111612373 [VAMP2], 111622062 [VAMP2], 111636181 [VAMP2], 111636182 [VAMP3]) activates Syx1A/111630158 [STX1A]/111639106 [STX1A].
- 111640413 [VAMP4] activates Syx1A/111630158 [STX1A]/111639106 [STX1A].
- 111640413 [VAMP4] activates the complex of Syx16 + 111636514 [STX6] + Vti1b/Vti1a.
- Ykt6 activates the complex of Vti1b/Vti1a + 111631787 [STX7].
- 111619709 [BET1]/111632349 [BET1] activates the complex of Sec22 + Membrin + Syx5.
- Sec22 activates the complex of Sec20 + Use1 + Syx18.

## Genes
- 111630158: syntaxin-1A-like isoform X1 [K04560]
- Syx1A (111630201): syntaxin-like isoform X1 [K04560]
- 111639106: uncharacterized protein LOC111639106 [K04560]
- 111631787: syntaxin-7-like [K08488]
- Syx16 (111621362): syntaxin-16-like isoform X1 [K08489]
- Syx5 (111620128): syntaxin-5-like isoform X1 [K08490]
- Syx17 (111629584): syntaxin-17-like [K08491]
- Syx18 (111613082): syntaxin-18-like [K08492]
- Vti1b (111613470): vesicle transport through interaction with t-SNAREs homolog 1B-like [K08493]
- Vti1a (111624433): vesicle transport through interaction with t-SNAREs homolog 1A-like [K08493]
- Gos28 (111623616): Golgi SNAP receptor complex member 1-like [K08495]
- Membrin (111625499): Golgi SNAP receptor complex member 2-like isoform X1 [K08496]
- Sec20 (111616164): vesicle transport protein SEC20-like [K08497]
- 111636514: syntaxin-6-like [K08498]
- 111619709: BET1-like protein [K08504]
- 111632349: BET1 homolog [K08504]
- Use1 (111618153): vesicle transport protein USE1-like isoform X1 [K08507]
- 111638351: synaptosomal-associated protein 29-like [K08509]
- 111612373: vesicle-associated membrane protein 3-like isoform X1 [K13504]
- 111622062: vesicle-associated membrane protein 3-like [K13504]
- 111636181: vesicle-associated membrane protein 3-like isoform X1 [K13504]
- 111636182: vesicle-associated membrane protein 3-like [K13505]
- 111640413: vesicle-associated membrane protein 4-like [K08513]
- Vamp7 (111612471): vesicle-associated membrane protein 7-like [K08515]
- 111642440: vesicle-associated membrane protein 7-like [K08515]
- Ykt6 (111624398): synaptobrevin homolog YKT6-like [K08516]
- Sec22 (111619126): vesicle-trafficking protein SEC22b-like [K08517]

This pathway is SNARE interactions in vesicular transport - Centruroides sculpturatus (bark scorpion).
KEGG pathway cscu04130
Class: Genetic Information Processing > Folding, sorting and degradation
